Organism: Sneathiella chungangensis. Proteins placed by automatic annotation (unreviewed entries).

Sub-pathway: FMN from riboflavin (ATP route)
Step 1 of 1: riboflavin kinase (EC 2.7.1.26); FAD synthase (EC 2.7.7.2). Genes: GQF03_14410 (A0A845MHS9)
  riboflavin + ATP = FMN + ADP + H(+) [RHEA:14357]
  FMN + ATP + H(+) = FAD + diphosphate [RHEA:17237]

Pathway: FMN biosynthesis (cofactor biosynthesis) in Sneathiella chungangensis.
